One subsystem of EMBL GEMs Mycobacterium lepromatosis Mx1 22A, a genome-scale metabolic model of Mycobacterium lepromatosis Mx1 22A: 9 reactions and 7 genes.
The model file names no subsystems; reactions are grouped by the subsystem or pathway that their identifiers have in BiGG, VMH, KEGG or MetaCyc, so a group may be only a fragment of its pathway.

reaction | equation | compartment | EC | gene rule | PMID
Alanine glyoxylate aminotransferase  irreversible | L-Alanine + Glyoxylate <-> Glycine + Pyruvate | cytosol | 2.6.1.44 | - | -
Glycine hydroxymethyltransferase, reversible | L-Serine + 5,6,7,8-Tetrahydrofolate <-> Glycine + H2O + 5,10-Methylenetetrahydrofolate | cytosol | 2.1.2.1 | WP_045843519.1 | -
D-serine dehydrogenase | NADP+ + D-Serine <-> 2-Aminomalonate semialdehyde + H+ + NADPH | cytosol | - | WP_045842469.1 | -
L-serine dehydrogenase | NADP+ + L-Serine <-> 2-Aminomalonate semialdehyde + H+ + NADPH | cytosol | 1.1.1.276 | WP_045842469.1 | -
Phosphoglycerate dehydrogenase | 3-Phospho-D-glycerate + NAD+ -> 3-Phosphohydroxypyruvate + H+ + NADH | cytosol | 1.1.1.95 | WP_045843321.1 | -
Phosphoserine transaminase | 3-Phosphohydroxypyruvate + L-Glutamate -> 2-Oxoglutarate + O-Phospho-L-serine | cytosol | 2.6.1.52 | WP_045843633.1 | -
Phosphoserine phosphatase (L-serine) | H2O + O-Phospho-L-serine -> Phosphate + L-Serine | cytosol | 3.1.3.3 | WP_045843358.1 or WP_045843819.1 | -
L-serine deaminase | L-Serine -> Ammonium + Pyruvate | cytosol | 4.3.1.19 | WP_045843381.1 | -
D-serine deaminase | D-Serine -> Ammonium + Pyruvate | cytosol | 4.3.1.18 | WP_045843381.1 | -

Subsystem: Glycine and Serine Metabolism